Selenocysteinyl-tRNA(Sec) biosynthesis in Collimonas fungivorans Ter331

Class: Aminoacyl-tRNA biosynthesis. Proteins placed by automatic annotation (unreviewed entries).

Sub-pathway: L-seryl-tRNA(Sec) from L-serine and tRNA(Sec)
Step 1 of 1: serine--tRNA ligase (EC 6.1.1.11). Genes: serS (CFU_2681, G0AHA2)
  tRNA(Sec) + L-serine + ATP = L-seryl-tRNA(Sec) + AMP + diphosphate + H(+) [RHEA:42580]
  tRNA(Ser) + L-serine + ATP = L-seryl-tRNA(Ser) + AMP + diphosphate + H(+) [RHEA:12292]

Sub-pathway: selenocysteinyl-tRNA(Sec) from L-seryl-tRNA(Sec) (bacterial route)
Step 1 of 1: L-seryl-tRNA(Sec) selenium transferase (EC 2.9.1.1). Genes: selA (CFU_0817, G0AI68)
  L-seryl-tRNA(Sec) + selenophosphate + H(+) = L-selenocysteinyl-tRNA(Sec) + phosphate [RHEA:22728]
